Riboflavin metabolism - Ignatzschineria larvae
KEGG pathway ilv00740
Organism: Ignatzschineria larvae (Prokaryotes > Bacteria > other Gammaproteobacteria > Ignatzschineria)
Derived from the reference map by orthology, which does not show that the pathway is active here.
Only part of this genome's gene assignments is listed here.
Class: Metabolism > Metabolism of cofactors and vitamins

Reactions:
- GTP => 2,5-Diamino-6-(5-phospho-D-ribosylamino)pyrimidin-4(3H)-one. GTP + 4 H2O <=> Formate + 2,5-Diamino-6-(5-phospho-D-ribosylamino)pyrimidin-4(3H)-one + 2 Orthophosphate (R00425, EC 3.5.4.25). Catalysed by 3,4-dihydroxy 2-butanone 4-phosphate synthase / GTP cyclohydrolase II: ribB (WMO13_05000).
- 2,5-Diamino-6-(5-phospho-D-ribosylamino)pyrimidin-4(3H)-one => 5-Amino-6-(5'-phosphoribosylamino)uracil. 2,5-Diamino-6-(5-phospho-D-ribosylamino)pyrimidin-4(3H)-one + H2O <=> 5-Amino-6-(5'-phosphoribosylamino)uracil + Ammonia (R03459, EC 3.5.4.26). Catalysed by diaminohydroxyphosphoribosylaminopyrimidine deaminase / 5-amino-6-(5-phosphoribosylamino)uracil reductase: ribD (WMO13_05010).
- 5-Amino-6-(5'-phosphoribosylamino)uracil => 5-Amino-6-(5'-phospho-D-ribitylamino)uracil. 5-Amino-6-(5'-phospho-D-ribitylamino)uracil + NADP+ <=> 5-Amino-6-(5'-phosphoribosylamino)uracil + NADPH + H+ (R03458, EC 1.1.1.193). Catalysed by diaminohydroxyphosphoribosylaminopyrimidine deaminase / 5-amino-6-(5-phosphoribosylamino)uracil reductase: ribD.
- D-Ribulose 5-phosphate => L-3,4-Dihydroxybutan-2-one 4-phosphate. D-Ribulose 5-phosphate <=> L-3,4-Dihydroxybutan-2-one 4-phosphate + Formate (R07281, EC 4.1.99.12). Catalysed by 3,4-dihydroxy 2-butanone 4-phosphate synthase / GTP cyclohydrolase II: ribB.
- 5-Amino-6-(1-D-ribitylamino)uracil + L-3,4-Dihydroxybutan-2-one 4-phosphate => 6,7-Dimethyl-8-(D-ribityl)lumazine. 5-Amino-6-(1-D-ribitylamino)uracil + L-3,4-Dihydroxybutan-2-one 4-phosphate <=> 6,7-Dimethyl-8-(D-ribityl)lumazine + 2 H2O + Orthophosphate (R04457, EC 2.5.1.78). Catalysed by 6,7-dimethyl-8-ribityllumazine synthase: ribE (WMO13_04995).
- Prenol => Dimethylallyl phosphate. Prenol + ATP <=> Dimethylallyl phosphate + ADP (R12897, EC 2.7.1.-). Catalysed by hydroxyethylthiazole kinase: thiM (WMO13_04450).
